Organism: Eutrema salsugineum
Source: EsalsugineumCyc enzyme list, placed on PMN pathways by enzyme name (computationally predicted pathway/genome database)

Reactions in order:
1. ammonium + L-glutamate + ATP => H+ + L-glutamine + ADP + phosphate (EC 6.3.1.2)
   enzyme: glutamine synthetase, encoded by THHALV10013948M.G, THHALV10018774M.G, THHALV10021026M.G, THHALV10027817M.G, THHALV10004280M.G, THHALV10011613M.G, THHALV10010120M.G
2. 2-oxoglutarate + L-glutamine + 2 reduced ferredoxin [iron-sulfur] cluster + 2 H+ => 2 L-glutamate + 2 oxidized ferredoxin [iron-sulfur] cluster (EC 1.4.7.1)
   enzyme: glutamate dehydrogenase (ferredoxin), encoded by THHALV10012425M.G, THHALV10016134M.G
3. L-glutamine + 2-oxoglutarate + NADH + H+ => 2 L-glutamate + NAD+ (EC 1.4.1.14)
   enzyme: glutamate synthase, encoded by THHALV10012414M.G

Genes (10): THHALV10013948M.G, THHALV10018774M.G, THHALV10021026M.G, THHALV10027817M.G, THHALV10004280M.G, THHALV10011613M.G, THHALV10010120M.G, THHALV10012425M.G, THHALV10016134M.G, THHALV10012414M.G

Pathway name: superpathway of ammonia assimilation (plants)

Identifier: PWY-3282
Synonyms: GS/GOGAT pathway
Pathway class: Ammonia Assimilation
Sub-pathways: ammonia assimilation cycle II; ammonia assimilation cycle I
Evidence in the reference record: curator inference

Summary (from the reference record of this pathway):
The primary nitrogen assimilation routes in photosynthetic eukaryotes and prokaryotes are nitrogen fixation, nitrate assimilation, and ammonia assimilation. Ammonia is liberated by photorespiration, protein and amino acid metabolism, and the breakdown of nitrogen transport compounds. The rate of ammonia generation during photorespiration is about 10 times the rate of nitrate assimilation. The ammonia released from photorespiration is immediately re-assimilated via the ammonia assimilation cycle. The net result of this cycle is the conversion of one molecule of ammonia to one molecule of glutamate at the expense of one ATP molecule. The pathway includes two steps catalyzed by glutamine synthetase (GS) and glutamate synthase (also known as glutamine oxoglutarate aminotansferase or GOGAT), and thus is often referred to as the GS/GOGAT pathway. Two types of GOGAT are known in photosynthetic organisms - NADH-dependent, and ferredoxin-dependent. NADH-GOGAT is found in the nucleus of vascular plants, fungi, and diatoms. The ferredoxin-dependent enzyme is only found in Cyanobacteria and photosynthetic eukaryotes. Plants possess both enzymes. An NADPH-dependent version of GOGAT is found in non-photosynthetic bacteria and archaea (see ammonia assimilation cycle III).
